A KEGG organism pathway
Organism: Leifsonia sp. PS1209 (Prokaryotes > Bacteria > Actinomycetota > Leifsonia)
Projected from a reference pathway through KEGG orthologs, so not all of it need apply to this organism.
Only part of this genome's gene assignments is listed here.

Genes
  ffs (HF024_04410): signal recognition particle 4.5S RNA [K01983]
  secA (HF024_05330): preprotein translocase subunit SecA [K03070; EC 7.4.2.8]
  secD (HF024_10905): preprotein translocase subunit SecD [K03072]
  secE (HF024_03555): preprotein translocase subunit SecE [K03073]
  secF (HF024_10900): preprotein translocase subunit SecF [K03074]
  secG (HF024_10375): preprotein translocase subunit SecG [K03075]
  secY (HF024_14825): preprotein translocase subunit SecY [K03076]
  lepB (HF024_08525): signal peptidase I [K03100; EC 3.4.21.89]
  lepB (HF024_13775): signal peptidase I [K03100; EC 3.4.21.89]
  lspA (HF024_01695): signal peptidase II [K03101; EC 3.4.23.36]
  lspA (HF024_11545): signal peptidase II [K03101; EC 3.4.23.36]
  ffh (HF024_08455): signal recognition particle subunit SRP54 [K03106; EC 3.6.5.4]
  ftsY (HF024_08445): fused signal recognition particle receptor [K03110]
  tatA (HF024_10045): sec-independent protein translocase protein TatA [K03116]
  tatC (HF024_10040): sec-independent protein translocase protein TatC [K03118]
  yajC (HF024_10910): preprotein translocase subunit YajC [K03210]

This pathway is Protein export - Leifsonia sp. PS1209.
KEGG pathway leif03060
Class: Genetic Information Processing > Folding, sorting and degradation
